# beta-Lactam resistance - Debaryomyces hansenii
KEGG pathway dha01501
Organism: Debaryomyces hansenii (Eukaryotes > Fungi > Ascomycetes > Pichiomycetes)
Derived from the reference map by orthology, which does not show that the pathway is active here.
Class: Human Diseases > Drug resistance: antimicrobial

Genes:
  DEHA2E18546g: DEHA2E18546p [K01207; EC 3.2.1.52]
